Organism: Physcomitrium patens
Source: MapMan bin assignment (PLAZA 5.0)

Genes assigned to this bin (6):
- LOC112281528 (putative E3 ubiquitin-protein ligase ARI2)
- LOC112273343 (putative E3 ubiquitin-protein ligase ARI8)
- LOC112277865 (putative E3 ubiquitin-protein ligase ARI2)
- LOC112276674 (putative E3 ubiquitin-protein ligase ARI8)
- LOC112275918 (putative E3 ubiquitin-protein ligase ARI7)
- LOC112285813 (putative E3 ubiquitin-protein ligase ARI7)

MapMan bin: Protein homeostasis > ubiquitin-proteasome system > ubiquitin-fold protein conjugation > ubiquitin conjugation (ubiquitylation) > ubiquitin-ligase E3 activities > RBR-type E3 ligase activities > E3 ubiquitin ligase (RBR-Ariadne)
Identifier: 19.2.2.1.4.4.1
Parent bin: Protein homeostasis > ubiquitin-proteasome system > ubiquitin-fold protein conjugation > ubiquitin conjugation (ubiquitylation) > ubiquitin-ligase E3 activities > RBR-type E3 ligase activities
